Organism: Tripterygium wilfordii
Source: MapMan bin assignment (PLAZA 5.0)

Genes assigned to this bin (2):
- TWI34G1431
- TWI60G0129

MapMan bin: Protein homeostasis > ubiquitin-proteasome system > ubiquitin-fold protein deconjugation > RUB deconjugation > deneddylase activities > hydrolase (UCH1/2)
Identifier: 19.2.3.3.2.1
Parent bin: Protein homeostasis > ubiquitin-proteasome system > ubiquitin-fold protein deconjugation > RUB deconjugation > deneddylase activities
